Organism: Galdieria sulphuraria
Source: MapMan bin assignment (Mercator4 X4, Ensembl Plants 39)

Acyl-CoA:cholesterol acyltransferase (1):
Gasu_14540

MapMan bin: Lipid metabolism > phytosterols > phytosterol conjugation > phytosterol esterification
Identifier: 5.5.2.3
Parent bin: Lipid metabolism > phytosterols > phytosterol conjugation
Child terms with annotated genes: Lipid metabolism > phytosterols > phytosterol conjugation > phytosterol esterification > acyl-CoA:cholesterol acyltransferase (1)
